Glycerol fermentation in Sphaerulina musiva SO2202

Class: Polyol metabolism. Proteins placed by automatic annotation (unreviewed entries).

Sub-pathway: glycerone phosphate from glycerol (oxidative route)
Step 2 of 2: glycerone kinase (EC 2.7.1.29); triokinase (EC 2.7.1.28). Genes: SEPMUDRAFT_123403 (M3B5F8), SEPMUDRAFT_130133 (N1QJG3)
  dihydroxyacetone + ATP = dihydroxyacetone phosphate + ADP + H(+) [RHEA:15773]
  D-glyceraldehyde + ATP = D-glyceraldehyde 3-phosphate + ADP + H(+) [RHEA:13941]
